Phenylalanine, tyrosine and tryptophan biosynthesis in unclassified Lachnoclostridium (metagenomic species pangenome msp_0750)
Subsystem of Gut microbiome atlas model msp_0750, a genome-scale metabolic model of unclassified Lachnoclostridium (metagenomic species pangenome msp_0750). It holds 19 reactions.
The model file names no subsystems; reactions are grouped by the subsystem or pathway that their identifiers have in BiGG, VMH, KEGG or MetaCyc, so a group may be only a fragment of its pathway.

1. L-Serine hydro-lyase (adding indoleglycerol-phosphate), EC 4.2.1.20
   L-Serine + indol => H2O + L-Tryptophan  (cytosol)

2. L-Arogenate hydro-lyase (decarboxylating), EC 4.2.1.51, 4.2.1.91
   H+ + Pretyrosine => H2O + CO2 + L-Phenylalanine  (cytosol)

3. L-Aspartate:2-oxoglutarate aminotransferase, EC 2.6.1.57, 2.6.1.78
   Oxaloacetate + Pretyrosine <=> L-Aspartate + Prephenate  (cytosol)

4. Prephenate hydro-lyase (decarboxylating), EC 4.2.1.51, 4.2.1.91
   H+ + Prephenate => H2O + CO2 + Phenylpyruvate  (cytosol)

5. Phosphoenolpyruvate:D-erythrose-4-phosphate, EC 2.5.1.54, 4.1.2.15
   H2O + Phosphoenolpyruvate + D-Erythrose4-phosphate => Phosphate + H+ + DAHP  (cytosol)

6. 2-Dehydro-3-deoxy-D-arabino-heptonate 7-phosphate phosphate-lyase, EC 4.2.3.4, 4.6.1.3
   DAHP => Phosphate + H+ + 5-Dehydroquinate  (cytosol)

7. 3-Dehydroquinate hydro-lyase, EC 4.2.1.10
   5-Dehydroquinate => H2O + 3-Dehydroshikimate  (cytosol)

8. 3-Dehydroshikimate hydro-lyase, EC 4.2.1.-
   3-Dehydroshikimate => H2O + Protocatechuate  (cytosol)

9. Shikimate:NADP+ 5-oxidoreductase, EC 1.1.1.25, 1.1.1.282
   NADP + Shikimate <=> NADPH + H+ + 3-Dehydroshikimate  (cytosol)

10. (1S,2R)-1-C-(indol-3-yl)glycerol 3-phosphate, EC 4.1.2.8, 4.2.1.20
   Glyceraldehyde3-phosphate + indol => Indoleglycerol phosphate  (cytosol)

11. ATP:shikimate 3-phosphotransferase, EC 2.7.1.71
   ATP + Shikimate => ADP + 3-phosphoshikimate  (cytosol)

12. Phosphoenolpyruvate:3-phosphoshikimate, EC 2.5.1.19
   Phosphoenolpyruvate + 3-phosphoshikimate <=> Phosphate + H+ + 5-O--1-Carboxyvinyl-3-phosphoshikimate  (cytosol)

13. 5-O-(1-Carboxyvinyl)-3-phosphoshikimate phosphate-lyase, EC 4.2.3.5
   5-O--1-Carboxyvinyl-3-phosphoshikimate => Phosphate + H+ + Chorismate  (cytosol)

14. Chorismate pyruvate-lyase (amino-accepting), EC 4.1.3.27
   NH3 + Chorismate => H2O + Pyruvate + H+ + Anthranilate  (cytosol)

15. N-(5-Phospho-D-ribosyl)anthranilate:pyrophosphate, EC 2.4.2.18
   Anthranilate + PRPP => PPi + N-5-phosphoribosyl-anthranilate  (cytosol)

16. N-(5-Phospho-beta-D-ribosyl)anthranilate ketol-isomerase, EC 5.3.1.24
   N-5-phosphoribosyl-anthranilate <=> 1-(2-carboxyphenylamino)-1-deoxyribulose 5-phosphate  (cytosol)

17. 1-(2-Carboxyphenylamino)-1-deoxy-D-ribulose-5-phosphate, EC 4.1.1.48
   H+ + 1-(2-carboxyphenylamino)-1-deoxyribulose 5-phosphate => H2O + CO2 + Indoleglycerol phosphate  (cytosol)

18. Chorismate pyruvate-lyase (amino-accepting), EC 4.1.3.27
   L-Glutamine + Chorismate => Pyruvate + L-Glutamate + H+ + Anthranilate  (cytosol)

19. Chorismate pyruvatemutase, EC 5.4.99.5
   Chorismate => Prephenate  (cytosol)